# Mismatch repair - Natranaerofaba carboxydovora
KEGG pathway ncd03430
Organism: Natranaerofaba carboxydovora (Prokaryotes > Bacteria > Clostridia > Natranaerofaba)
Derived from the reference map by orthology, which does not show that the pathway is active here.
Class: Genetic Information Processing > Replication and repair

## Genes
- mutS_2 (ACONDI_01077): DNA mismatch repair protein MutS [K03555]
- mutS2 (ACONDI_01613): Endonuclease MutS2 [K07456]
- mutL (ACONDI_01078): DNA mismatch repair protein MutL [K03572]
- pcrA (ACONDI_02128): ATP-dependent DNA helicase PcrA [K03657; EC 5.6.2.4]
- helD (ACONDI_02756): DNA helicase IV [K03657; EC 5.6.2.4]
- xseA (ACONDI_01519): Exodeoxyribonuclease 7 large subunit [K03601; EC 3.1.11.6]
- xseB (ACONDI_01518): Exodeoxyribonuclease 7 small subunit [K03602; EC 3.1.11.6]
- recJ (ACONDI_00795): Single-stranded-DNA-specific exonuclease RecJ [K07462; EC 3.1.-.-]
- ssbA (ACONDI_02782): Single-stranded DNA-binding protein [K03111]
- dnaE (ACONDI_02086): DNA polymerase III subunit alpha [K02337; EC 2.7.7.7]
- polC_1 (ACONDI_00959): DNA polymerase III PolC-type [K03763; EC 2.7.7.7]
- dnaN (ACONDI_02803): DNA polymerase III subunit beta [K02338; EC 2.7.7.7]
- dnaX_1 (ACONDI_02836): DNA polymerase III subunit tau [K02343; EC 2.7.7.7]
- ACONDI_00610: DNA polymerase III, delta subunit [K02340; EC 2.7.7.7]
- dnaX_2 (ACONDI_02860): DNA polymerase III subunit tau [K02341; EC 2.7.7.7]
- polC_3 (ACONDI_02222): DNA polymerase III PolC-type [K02342; EC 2.7.7.7]
- ligA (ACONDI_02127): DNA ligase [K01972; EC 6.5.1.2]
